# Glutathione metabolism - Pseudalgibacter alginicilyticus
KEGG pathway ahz00480
Organism: Pseudalgibacter alginicilyticus (Prokaryotes > Bacteria > Bacteroidota > Pseudalgibacter)
Derived from the reference map by orthology, which does not show that the pathway is active here.
Class: Metabolism > Metabolism of other amino acids

Reactions:
- 5-Oxoproline => L-Glutamate. ATP + 5-Oxoproline + 2 H2O <=> ADP + Orthophosphate + L-Glutamate (R00251, EC 3.5.2.9). Catalysed by 5-oxoprolinase (ATP-hydrolysing) subunit A: APS56_03735.
- Glutathione => Cys-Gly + L-Glutamate. Glutathione + H2O <=> Cys-Gly + L-Glutamate (R00494, EC 3.4.19.13). Catalysed by gamma-glutamyltranspeptidase / glutathione hydrolase: APS56_08960.
- Cys-Gly => Glycine + L-Cysteine. Cys-Gly + H2O <=> L-Cysteine + Glycine (R00899, EC 3.4.11.2, 3.4.13.-). Catalysed by aminopeptidase N: APS56_01110; dipeptidase D: APS56_15465.
- Glutathione + L-Amino acid => (5-L-Glutamyl)-L-amino acid + Cys-Gly. Glutathione + L-Amino acid <=> Cys-Gly + (5-L-Glutamyl)-L-amino acid (R01262, EC 2.3.2.2). Catalysed by gamma-glutamyltranspeptidase / glutathione hydrolase: APS56_08960.
- R-S-Glutathione => R-S-Cysteinylglycine + L-Glutamate. R-S-Glutathione + H2O <=> R-S-Cysteinylglycine + L-Glutamate (R03916, EC 2.3.2.2). Catalysed by gamma-glutamyltranspeptidase / glutathione hydrolase: APS56_08960.
- R-S-Cysteinylglycine => S-Substituted L-cysteine + Glycine. R-S-Cysteinylglycine + H2O <=> S-Substituted L-cysteine + Glycine (R04951, EC 3.4.11.2, 3.4.13.-). Catalysed by aminopeptidase N: APS56_01110; dipeptidase D: APS56_15465.
- NADP+ => NADPH. Isocitrate + NADP+ <=> 2-Oxoglutarate + CO2 + NADPH + H+ (R00267, EC 1.1.1.42). Catalysed by isocitrate dehydrogenase: APS56_00070.
- NADP+ => NADPH. 6-Phospho-D-gluconate + NADP+ <=> D-Ribulose 5-phosphate + CO2 + NADPH + H+ (R01528, EC 1.1.1.44). Catalysed by 6-phosphogluconate dehydrogenase: APS56_15100.
